DUMP biosynthesis in Nocardia gamkensis

Class: Pyrimidine metabolism. Proteins placed by automatic annotation (unreviewed entries).

Sub-pathway: dUMP from dCTP
Step 1 of 1: dCTP deaminase (dUMP-forming) (EC 3.5.4.30). Genes: dcd (HGB38_14520, A0A7X6L422)
  dCTP + 2 H2O = dUMP + NH4(+) + diphosphate [RHEA:19205]

Sub-pathway: dUMP from dCTP (dUTP route)
Step 2 of 2: dUTP diphosphatase (EC 3.6.1.23). Genes: dut (HGB38_33045, A0A7X6R724)
  dUTP + H2O = dUMP + diphosphate + H(+) [RHEA:10248]
